# Cysteine and methionine metabolism - Roseobacter denitrificans
KEGG pathway rde00270
Organism: Roseobacter denitrificans (Prokaryotes > Bacteria > Alphaproteobacteria > Roseobacter)
Genes are placed on KEGG's reference pathway by orthology. The organism may not use every step.
Class: Metabolism > Amino acid metabolism

Cysteine and methionine are sulfur-containing amino acids. Cysteine is synthesized from serine through different pathways in different organism groups. In bacteria and plants, cysteine is converted from serine (via acetylserine) by transfer of hydrogen sulfide. In animals, methionine-derived homocysteine is used as sulfur source and its condensation product with serine (cystathionine) is converted to cysteine. Cysteine is metabolized to pyruvate in multiple routes. Methionine is an essential amino acid, which animals cannot synthesize. In bacteria and plants, methionine is synthesized from aspartate. S-Adenosylmethionine (SAM), synthesized from methionine and ATP, is a methyl group donor in many important transfer reactions including DNA methylation for regulation of gene expression. SAM may also be used to regenerate methionine in the methionine salvage pathway.

Cysteine biosynthesis, serine => cysteine (module M00021, complete in this genome):
1) L-Serine <=> O-Acetyl-L-serine. L-Serine + Acetyl-CoA <=> O-Acetyl-L-serine + CoA (R00586, EC 2.3.1.30). Catalysed by serine O-acetyltransferase: cysE (RD1_1129), cysE (RD1_3015).
2) O-Acetyl-L-serine + Hydrogen sulfide => L-Cysteine. O-Acetyl-L-serine + Hydrogen sulfide <=> L-Cysteine + Acetate (R00897, EC 2.5.1.47). Catalysed by cysteine synthase: cysB (RD1_2299), cysK (RD1_2941), RD1_3674.

Methionine biosynthesis, aspartate => homoserine => methionine (module M00017, partly present):
1) L-Aspartate => 4-Phospho-L-aspartate. ATP + L-Aspartate <=> ADP + 4-Phospho-L-aspartate (R00480, EC 2.7.2.4). Catalysed by aspartate kinase: RD1_2157.
2) 4-Phospho-L-aspartate => L-Aspartate 4-semialdehyde. L-Aspartate 4-semialdehyde + Orthophosphate + NADP+ <=> 4-Phospho-L-aspartate + NADPH + H+ (R02291, EC 1.2.1.11). Catalysed by aspartate-semialdehyde dehydrogenase: asd (RD1_0306).
3) L-Aspartate 4-semialdehyde <=> L-Homoserine. L-Homoserine + NAD+ <=> L-Aspartate 4-semialdehyde + NADH + H+ (R01773, EC 1.1.1.3). Catalysed by homoserine dehydrogenase: hom (RD1_2538). Alternatively: L-Homoserine + NADP+ <=> L-Aspartate 4-semialdehyde + NADPH + H+ (R01775, EC 1.1.1.3). Catalysed by homoserine dehydrogenase: hom.
4) L-Homoserine <=> O-Succinyl-L-homoserine. Succinyl-CoA + L-Homoserine <=> CoA + O-Succinyl-L-homoserine (R01777, EC 2.3.1.46). Catalysed by homoserine O-succinyltransferase/O-acetyltransferase: metA (RD1_2784).
5) O-Succinyl-L-homoserine => L-Cystathionine. Reaction R03260. No gene is listed for this step.
6) From the product of step 3: L-Homoserine => O-Phospho-L-homoserine. Reaction R01771. No gene is listed for this step.
7) O-Phospho-L-homoserine => L-Cystathionine. Reaction R13363. No gene is listed for this step.
8) L-Cystathionine => L-Homocysteine. L-Cystathionine + H2O <=> L-Homocysteine + Ammonia + Pyruvate (R01286, EC 4.4.1.13). Catalysed by cysteine-S-conjugate beta-lyase: RD1_1336.
9) L-Homocysteine => L-Methionine. 5-Methyltetrahydrofolate + L-Homocysteine <=> Tetrahydrofolate + L-Methionine (R00946, EC 2.1.1.13). Catalysed by 5-methyltetrahydrofolate--homocysteine methyltransferase: RD1_2260, metH (RD1_3057), metH (RD1_3659), metH (RD1_3660). Alternatively: 5-Methyltetrahydropteroyltri-L-glutamate + L-Homocysteine <=> Tetrahydropteroyltri-L-glutamate + L-Methionine (R04405, EC 2.1.1.14). Catalysed by 5-methyltetrahydropteroyltriglutamate--homocysteine methyltransferase: metE (RD1_3941).

Methionine degradation (module M00035, partly present):
1) L-Methionine => S-Adenosyl-L-methionine. Orthophosphate + Diphosphate + S-Adenosyl-L-methionine <=> ATP + L-Methionine + H2O (R00177, EC 2.5.1.6). Catalysed by S-adenosylmethionine synthetase: metK (RD1_3916).
2) S-Adenosyl-L-methionine => S-Adenosyl-L-homocysteine. S-Adenosyl-L-methionine + DNA cytosine <=> S-Adenosyl-L-homocysteine + 5-Methylcytosine in DNA (R04858, EC 2.1.1.37). Catalysed by DNA (cytosine-5)-methyltransferase 1: RD1_C0014.
3) S-Adenosyl-L-homocysteine => L-Homocysteine. S-Adenosyl-L-homocysteine + H2O <=> Adenosine + L-Homocysteine (R00192, EC 3.13.2.1). Catalysed by adenosylhomocysteinase: ahcY (RD1_0465).
4) L-Serine + L-Homocysteine => L-Cystathionine. Reaction R01290. No gene is listed for this step.

Further reactions:
5-Methylthio-D-ribose => S-Methyl-5-thio-D-ribose 1-phosphate. ATP + 5-Methylthio-D-ribose <=> ADP + S-Methyl-5-thio-D-ribose 1-phosphate (R04143, EC 2.7.1.100). Catalysed by 5-methylthioribose kinase: RD1_2383.
5'-Methylthioadenosine => S-Methyl-5-thio-D-ribose 1-phosphate. 5'-Methylthioadenosine + Orthophosphate <=> Adenine + S-Methyl-5-thio-D-ribose 1-phosphate (R01402, EC 2.4.2.28). Catalysed by 5'-methylthioadenosine phosphorylase: RD1_2150; purine-nucleoside/S-methyl-5'-thioadenosine phosphorylase / adenosine deaminase: RD1_3503.
S-Methyl-5-thio-D-ribose 1-phosphate <=> S-Methyl-5-thio-D-ribulose 1-phosphate (R04420, EC 5.3.1.23). Catalysed by methylthioribose-1-phosphate isomerase: RD1_2384.
Methanethiol => L-Methionine. O-Acetyl-L-homoserine + Methanethiol <=> L-Methionine + Acetate (R00651, EC 2.5.1.49). Catalysed by O-acetylhomoserine (thiol)-lyase: metB (RD1_1834).
S-Adenosyl-L-methionine => N-Acyl-L-homoserine lactone + 5'-Methylthioadenosine. Acyl-[acyl-carrier protein] + S-Adenosyl-L-methionine <=> Acyl-carrier protein + 5'-Methylthioadenosine + N-Acyl-L-homoserine lactone (R08940, EC 2.3.1.184). Catalysed by acyl homoserine lactone synthase: tral (RD1_1639).
L-Homoserine => O-Acetyl-L-homoserine. Acetyl-CoA + L-Homoserine <=> CoA + O-Acetyl-L-homoserine (R01776, EC 2.3.1.31). Catalysed by homoserine O-succinyltransferase/O-acetyltransferase: metA.
O-Acetyl-L-homoserine => L-Homocysteine. O-Acetyl-L-homoserine + Hydrogen sulfide <=> L-Homocysteine + Acetate (R01287, EC 2.5.1.49). Catalysed by O-acetylhomoserine (thiol)-lyase: metB.
O-Acetyl-L-homoserine => L-Homocysteine. O-Acetyl-L-homoserine + Thiosulfate + Thioredoxin + H+ <=> L-Homocysteine + Sulfite + Thioredoxin disulfide + Acetate (R02026). Catalysed by O-acetylhomoserine (thiol)-lyase: metB.
2-Oxobutanoate <=> (S)-2-Aminobutanoate. (S)-2-Aminobutanoate + 2-Oxoglutarate <=> 2-Oxobutanoate + L-Glutamate (R10991, EC 2.6.1.42). Catalysed by branched-chain amino acid aminotransferase: ilvE (RD1_0553), RD1_0990, ilvE (RD1_1654).
(S)-2-Aminobutanoate => gamma-L-Glutamyl-L-2-aminobutyrate. ATP + L-Glutamate + (S)-2-Aminobutanoate <=> ADP + Orthophosphate + gamma-L-Glutamyl-L-2-aminobutyrate (R10993, EC 6.3.2.2). Catalysed by glutamate---cysteine ligase: gsh (RD1_4077).
gamma-L-Glutamyl-L-2-aminobutyrate => Ophthalmate. ATP + gamma-L-Glutamyl-L-2-aminobutyrate + Glycine <=> ADP + Orthophosphate + Ophthalmate (R10994, EC 6.3.2.3). Catalysed by glutathione synthase: gshB (RD1_1192).
O-Succinyl-L-homoserine => L-Homocysteine. O-Succinyl-L-homoserine + Hydrogen sulfide <=> L-Homocysteine + Succinate (R01288, EC 2.5.1.-). Catalysed by O-succinylhomoserine sulfhydrylase: metZ (RD1_1939), mdeA (RD1_2640).
L-Cysteine <=> Pyruvate. L-Cysteine + H2O <=> Hydrogen sulfide + Pyruvate + Ammonia (R00782, EC 4.4.1.13). Catalysed by cysteine-S-conjugate beta-lyase: RD1_1336.
3-Sulfino-L-alanine => 3-Sulfinylpyruvate. 3-Sulfino-L-alanine + 2-Oxoglutarate <=> 3-Sulfinylpyruvate + L-Glutamate (R02619, EC 2.6.1.1). Catalysed by aspartate aminotransferase: aatA (RD1_3892); aspartate aminotransferase: tyrB (RD1_0935).
Mercaptopyruvate => Pyruvate. Mercaptopyruvate + Thioredoxin <=> Hydrogen sulfide + Pyruvate + Thioredoxin disulfide (R03105, EC 2.8.1.2). Catalysed by thiosulfate/3-mercaptopyruvate sulfurtransferase: mst (RD1_0934).
L-Cysteine <=> Mercaptopyruvate. L-Cysteine + 2-Oxoglutarate <=> Mercaptopyruvate + Glutamate (R00896, EC 2.6.1.1). Catalysed by aspartate aminotransferase: aatA; aspartate aminotransferase: tyrB.
L-Cysteate <=> 3-Sulfopyruvate. L-Cysteate + 2-Oxoglutarate <=> 3-Sulfopyruvate + L-Glutamate (R02433, EC 2.6.1.1). Catalysed by aspartate aminotransferase: aatA; aspartate aminotransferase: tyrB.
L-Cysteate => HSO3- + Pyruvate. L-Cysteate + H2O <=> Pyruvate + HSO3- + Ammonia (R07634, EC 4.4.1.25). Catalysed by L-cysteate sulfo-lyase: RD1_0819, RD1_1838.
L-Cystine => Thiocysteine. L-Cystine + H2O <=> Pyruvate + Ammonia + Thiocysteine (R02408, EC 4.4.1.13). Catalysed by cysteine-S-conjugate beta-lyase: RD1_1336.
L-Serine => Dehydroalanine. L-Serine <=> Dehydroalanine + H2O (R00590, EC 4.3.1.17). Catalysed by L-serine dehydratase: sdaA (RD1_1917).
O-Phospho-L-serine <=> 3-Phosphonooxypyruvate. O-Phospho-L-serine + 2-Oxoglutarate <=> 3-Phosphonooxypyruvate + L-Glutamate (R04173, EC 2.6.1.52). Catalysed by phosphoserine aminotransferase: serC (RD1_0196).
3-Phosphonooxypyruvate <=> 3-Phospho-D-glycerate. 3-Phospho-D-glycerate + NAD+ <=> 3-Phosphonooxypyruvate + NADH + H+ (R01513, EC 1.1.1.95). Catalysed by D-3-phosphoglycerate dehydrogenase / 2-oxoglutarate reductase: serA (RD1_0197), serA (RD1_3633).
O-Phospho-L-serine => L-Cysteine. O-Phospho-L-serine + Hydrogen sulfide <=> L-Cysteine + Orthophosphate (R07274, EC 2.5.1.47). Catalysed by cysteine synthase: cysB, cysK, RD1_3674.
L-Methionine S-oxide => L-Methionine. L-Methionine + Thioredoxin disulfide + H2O <=> L-Methionine S-oxide + Thioredoxin (R02025, EC 1.8.4.14). Catalysed by L-methionine (R)-S-oxide reductase: RD1_0024.
(2R)-3-Sulfolactate <=> 3-Sulfopyruvate. (2R)-3-Sulfolactate + NAD+ <=> 3-Sulfopyruvate + NADH + H+ (R07136, EC 1.1.1.37). Catalysed by malate dehydrogenase: mdh (RD1_1617).
(2R)-3-Sulfolactate <=> 3-Sulfopyruvate. (2R)-3-Sulfolactate + NADP+ <=> 3-Sulfopyruvate + NADPH + H+ (R07137, EC 1.1.1.338). Catalysed by (2R)-3-sulfolactate dehydrogenase (NADP+): RD1_2049.
D-Cysteate + H2O <=> Pyruvate + HSO3- + Ammonia (R13759). Catalysed by L-cysteate sulfo-lyase: RD1_0819, RD1_1838.

Compounds on the reference map, across all species:
S-Adenosyl-L-methionine; S-Adenosyl-L-homocysteine; Pyruvate; L-Alanine; L-Aspartate; Glutathione; Sulfate; L-Serine; L-Methionine; Sulfite; L-Cysteine; 2-Oxobutanoate; L-Homocysteine; 5'-Methylthioadenosine; 3-Phospho-D-glycerate; L-Homoserine; Hydrogen sulfide; Methanethiol; L-Aspartate 4-semialdehyde; L-Cystine; L-Cysteate; 3-Sulfino-L-alanine; D-Cysteine; Mercaptopyruvate; O-Acetyl-L-serine; O-Phospho-L-serine; O-Acetyl-L-homoserine; O-Phospho-L-homoserine; O-Succinyl-L-homoserine; S-Adenosylmethioninamine; 4-Methylthio-2-oxobutanoic acid; 1-Aminocyclopropane-1-carboxylate; L-Homocystine; Thiocysteine; Dehydroalanine; L-Cystathionine; (S)-2-Aminobutanoate; L-Methionine S-oxide; 4-Phospho-L-aspartate; 5-Methylthio-D-ribose; N-Formylmethionine; 3-Phosphonooxypyruvate; S-Inosyl-L-homocysteine; S-Ribosyl-L-homocysteine; S-Methyl-5-thio-D-ribose 1-phosphate; S-Methyl-5-thio-D-ribulose 1-phosphate; Nicotianamine; Aminoacyl-L-methionine; S-Glutathionyl-L-cysteine; 3-Sulfinylpyruvate; 3-Sulfopyruvate; 3-Mercaptolactate; S-Sulfo-L-cysteine; Ethylene; 3-(Methylthio)propanoate; Sulfur dioxide; 1-Deoxy-D-xylulose 5-phosphate; HSO3-; (S)-3-Sulfolactate; (2R)-3-Sulfolactate; 1,2-Dihydroxy-5-(methylthio)pent-1-en-3-one; 2,3-Diketo-5-methylthiopentyl-1-phosphate; 2-Hydroxy-3-keto-5-methylthiopentenyl-1-phosphate; N-Acyl-L-homoserine lactone; 5'-S-Methyl-5'-thioinosine; gamma-L-Glutamyl-L-2-aminobutyrate; Ophthalmate; S-Methyl-1-thio-D-xylulose 5-phosphate

Modules complete in this genome:
Cysteine biosynthesis, serine => cysteine (M00021)

Related pathways:
Glycolysis / Gluconeogenesis; Alanine, aspartate and glutamate metabolism; Glycine, serine and threonine metabolism; Valine, leucine and isoleucine biosynthesis; Taurine and hypotaurine metabolism; Glutathione metabolism; Pyruvate metabolism; Propanoate metabolism; Pantothenate and CoA biosynthesis; Terpenoid backbone biosynthesis; Sulfur metabolism
